TCA cycle in Acididesulfobacillus acetoxydans

Genome GCF_902729405.1 (Clostridia); 11 of 16 orthologous groups present.

- AcnA, Aconitase A (COG1048; EC 4.2.1.3): MNU25_RS10295 (WP_240986798.1, 907 aa), MNU25_RS19445 (WP_240986575.1, 144 aa)
  citrate = D-threo-isocitrate
- Icd, Isocitrate dehydrogenase (COG0538; EC 1.1.1.42): MNU25_RS04270 (WP_240983928.1, 404 aa)
  D-threo-isocitrate + NADP(+) = 2-oxoglutarate + CO2 + NADPH
- LeuB, Isocitrate dehydrogenase (COG0473; EC 1.1.1.42): MNU25_RS08640 (WP_240984700.1, 356 aa), MNU25_RS11310 (WP_240985165.1, 354 aa)
  D-threo-isocitrate + NADP(+) = 2-oxoglutarate + CO2 + NADPH
- SucD, Succinyl-CoA synthetase, alpha subunit (COG0074; EC 6.2.1.5): MNU25_RS07710 (WP_240984530.1, 516 aa), MNU25_RS10225 (WP_240984970.1, 309 aa), MNU25_RS14920 (WP_240985789.1, 298 aa)
  succinate + ATP + CoA = succinyl-CoA + ADP + phosphate
- SucC, Succinyl-CoA synthetase, beta subunit (COG0045; EC 6.2.1.5): MNU25_RS10220 (WP_240984969.1, 371 aa), MNU25_RS14930 (WP_240985791.1, 425 aa)
  succinate + ATP + CoA = succinyl-CoA + ADP + phosphate
- SdhA, Succinate dehydrogenase, flavoprotein subunit (COG1053; EC 1.3.5.1): MNU25_RS02230 (WP_240983595.1, 629 aa), MNU25_RS12230 (WP_240985330.1, 577 aa), MNU25_RS19430 (WP_240986572.1, 583 aa)
  a quinone + succinate = fumarate + a quinol
- SdhB/FrdB, Succinate dehydrogenase, Fe-S protein subunit (COG0479; EC 1.3.5.1): MNU25_RS12235 (WP_240985331.1, 250 aa)
  a quinone + succinate = fumarate + a quinol
- TtdA, Fumarate hydratase class I, N-terminal domain (COG1951; EC 4.2.1.2): MNU25_RS00605 (WP_240983300.1, 285 aa)
  (S)-malate = fumarate + H2O
- FumA, Fumarate hydratase class I, C-terminal domain (COG1838; EC 4.2.1.2): MNU25_RS00600 (WP_240983299.1, 185 aa)
  (S)-malate = fumarate + H2O
- Mdh, Malate dehydrogenase (COG0039; EC 1.1.1.37): MNU25_RS14410 (WP_240985701.1, 203 aa), MNU25_RS14420 (WP_240985703.1, 150 aa)
  (S)-malate + NAD(+) = oxaloacetate + NADH + H(+)
- AllD, Malate dehydrogenase (COG2055; EC 1.1.1.37): MNU25_RS18125 (WP_240986347.1, 348 aa)
  (S)-malate + NAD(+) = oxaloacetate + NADH + H(+)
Not found in this genome: GltA (COG0372), AcnB (COG1049), IcdM (COG2838), SucA (COG0567), FumC (COG0114)
